EMBL GEMs Tetrasphaera elongata Lp2: Tyrosine, Tryptophan, and Phenylalanine Metabolism
Organism: Tetrasphaera elongata Lp2
19 reactions and 19 genes.
The model file names no subsystems; reactions are grouped by the subsystem or pathway that their identifiers have in BiGG, VMH, KEGG or MetaCyc, so a group may be only a fragment of its pathway.

- D-Erythrose 4-phosphate + H2O + Phosphoenolpyruvate => 2-Dehydro-3-deoxy-D-arabino-heptonate 7-phosphate + Phosphate in the cytosol. 3-deoxy-D-arabino-heptulosonate 7-phosphate synthetase (EC 2.5.1.54), encoded by WP_084311154.1.
- 2-Dehydro-3-deoxy-D-arabino-heptonate 7-phosphate => 3-Dehydroquinate + Phosphate in the cytosol. 3-dehydroquinate synthase (EC 4.2.3.4), encoded by WP_084310870.1.
- 3-Dehydroquinate => 3-Dehydroshikimate + H2O in the cytosol. 3-dehydroquinate dehydratase, irreversible (EC 4.2.1.10), encoded by WP_010849833.1.
- 3-Dehydroshikimate + H+ + Nicotinamide adenine dinucleotide phosphate - reduced <=> Nicotinamide adenine dinucleotide phosphate + Shikimate in the cytosol. Shikimate dehydrogenase (EC 1.1.1.282), encoded by WP_010849945.1.
- ATP + Shikimate => ADP + H+ + Shikimate 5-phosphate in the cytosol. Shikimate kinase (EC 2.7.1.71), encoded by WP_010849948.1.
- Phosphoenolpyruvate + Shikimate 5-phosphate <=> 5-O-(1-Carboxyvinyl)-3-phosphoshikimate + Phosphate in the cytosol. 3-phosphoshikimate 1-carboxyvinyltransferase (EC 2.5.1.19), encoded by WP_010852138.1.
- 5-O-(1-Carboxyvinyl)-3-phosphoshikimate => Chorismate + Phosphate in the cytosol. Chorismate synthase (EC 4.2.3.5), encoded by WP_010849947.1.
- Chorismate + L-Glutamine => Anthranilate + L-Glutamate + H+ + Pyruvate in the cytosol. Anthranilate synthase (EC 4.1.3.27), encoded by WP_010850450.1 or WP_010851091.1.
- Anthranilate + 5-Phospho-alpha-D-ribose 1-diphosphate => Diphosphate + N-(5-Phospho-D-ribosyl)anthranilate in the cytosol. Anthranilate phosphoribosyltransferase (EC 2.4.2.18), encoded by WP_010849709.1.
- N-(5-Phospho-D-ribosyl)anthranilate => 1-(2-Carboxyphenylamino)-1-deoxy-D-ribulose 5-phosphate in the cytosol. Phosphoribosylanthranilate isomerase (irreversible) (EC 5.3.1.24), encoded by WP_010851460.1.
- 1-(2-Carboxyphenylamino)-1-deoxy-D-ribulose 5-phosphate + H+ => C'-(3-Indolyl)-glycerol 3-phosphate + CO2 + H2O in the cytosol. Indole-3-glycerol-phosphate synthase (EC 4.1.1.48), encoded by WP_010851094.1.
- C'-(3-Indolyl)-glycerol 3-phosphate + L-Serine => Glyceraldehyde 3-phosphate + H2O + L-Tryptophan in the cytosol. Tryptophan synthase (indoleglycerol phosphate) (EC 4.2.1.20), encoded by WP_010851095.1 and WP_010851096.1.
- C'-(3-Indolyl)-glycerol 3-phosphate => Glyceraldehyde 3-phosphate + Indole in the cytosol. Tryptophan synthase (indoleglycerol phosphate) (EC 4.2.1.20), encoded by WP_010851095.1 and WP_010851096.1.
- Indole + L-Serine => H2O + L-Tryptophan in the cytosol. Tryptophan synthase (indole) (EC 4.2.1.20), encoded by WP_010851533.1 or (WP_010851095.1 and WP_010851096.1).
- 2-Oxoglutarate + L-Phenylalanine <=> L-Glutamate + Phenylpyruvate in the cytosol. Phenylalanine transaminase (EC 2.6.1.9), encoded by WP_010852097.1.
- Chorismate => Prephenate in the cytosol. Chorismate mutase (EC 5.4.99.5), encoded by WP_040750296.1.
- Nicotinamide adenine dinucleotide + Prephenate => 3-(4-Hydroxyphenyl)pyruvate + CO2 + Nicotinamide adenine dinucleotide - reduced in the cytosol. Prephenate dehydrogenase (EC 1.3.1.12), encoded by WP_010850372.1 or WP_040750296.1.
- H+ + Prephenate => CO2 + H2O + Phenylpyruvate in the cytosol. Prephenate dehydratase (EC 4.2.1.91), encoded by WP_010850755.1.
- H+ + Indolepyruvate <=> CO2 + Indole 3 acetaldehyde in the cytosol. Indole 3 pyruvate decarboxylase (EC 4.1.1.74), no gene assigned.

Genes: WP_010849709.1, WP_010850450.1, WP_010851091.1, WP_040750296.1, WP_010849947.1, WP_084311154.1, WP_084310870.1, WP_010849833.1, WP_010851094.1, WP_010852097.1, WP_010850372.1, WP_010850755.1, WP_010851460.1, WP_010852138.1, WP_010849945.1, WP_010849948.1, WP_010851095.1, WP_010851096.1, WP_010851533.1